MapMan bin: Lipid metabolism > lipid trafficking > fatty acid transporter (ABCA)
Species: Brachypodium distachyon
Database: MapMan bin assignment (PLAZA 5.0)
Identifier: 5.8.5
Parent bin: Lipid metabolism > lipid trafficking

Genes assigned to this bin (1):
- LOC100833100 (ABC transporter A family member 2)
